O-Antigen nucleotide sugar biosynthesis - Mixta calida
KEGG pathway pcd00541
Organism: Mixta calida (Prokaryotes > Bacteria > Enterobacteria > Mixta)
The steps and any description are KEGG's general ones. This genome's genes are matched to them by orthology.
Class: Metabolism > Glycan biosynthesis and metabolism

dTDP-L-Rha biosynthesis, Glc-1P => dTDP-L-Rha (module M00793, complete in this genome)
Step 1: D-Glucose 1-phosphate => dTDP-glucose. dTTP + D-Glucose 1-phosphate <=> Diphosphate + dTDP-glucose (R02328, EC 2.7.7.24). Catalysed by glucose-1-phosphate thymidylyltransferase: rfbA (C2E16_19765), rfbA (C2E16_12855).
Step 2: dTDP-glucose => dTDP-4-oxo-6-deoxy-D-glucose. dTDP-glucose <=> dTDP-4-oxo-6-deoxy-D-glucose + H2O (R06513, EC 4.2.1.46). Catalysed by dTDP-glucose 4,6-dehydratase: rfbB (C2E16_19770).
Step 3: dTDP-4-oxo-6-deoxy-D-glucose <=> dTDP-4-dehydro-beta-L-rhamnose (R06514, EC 5.1.3.13). Catalysed by dTDP-4-dehydrorhamnose 3,5-epimerase: rfbC (C2E16_12860).
Step 4: dTDP-4-dehydro-beta-L-rhamnose => dTDP-L-rhamnose. dTDP-L-rhamnose + NADP+ <=> dTDP-4-dehydro-beta-L-rhamnose + NADPH + H+ (R02777, EC 1.1.1.133). Catalysed by dTDP-4-dehydrorhamnose reductase: rfbD (C2E16_12865).

dTDP-D-Fuc4NAc biosynthesis, Glc-1P => dTDP-D-Fuc4NAc (module M01025, complete in this genome)
Step 1: D-Glucose 1-phosphate => dTDP-glucose. Reaction R02328 (rfbA), as in step 1 of module M00793.
Step 2: dTDP-glucose => dTDP-4-oxo-6-deoxy-D-glucose. Reaction R06513 (rfbB), as in step 2 of module M00793.
Step 3: dTDP-4-oxo-6-deoxy-D-glucose => dTDP-4-amino-4,6-dideoxy-D-galactose. dTDP-4-amino-4,6-dideoxy-D-galactose + 2-Oxoglutarate <=> dTDP-4-oxo-6-deoxy-D-glucose + L-Glutamate (R04438, EC 2.6.1.59). Catalysed by dTDP-4-amino-4,6-dideoxygalactose transaminase: C2E16_19755.
Step 4: dTDP-4-amino-4,6-dideoxy-D-galactose => dTDP-4-acetamido-4,6-dideoxy-alpha-D-galactose. Acetyl-CoA + dTDP-4-amino-4,6-dideoxy-D-galactose <=> CoA + dTDP-4-acetamido-4,6-dideoxy-alpha-D-galactose (R10142, EC 2.3.1.210). Catalysed by dTDP-4-amino-4,6-dideoxy-D-galactose acyltransferase: C2E16_19760.

UDP-ManNAcA biosynthesis, UDP-GlcNAc => UDP-ManNAcA (module M01014, complete in this genome)
Step 1: UDP-N-acetyl-alpha-D-glucosamine <=> UDP-N-acetyl-D-mannosamine (R00420, EC 5.1.3.14). Catalysed by UDP-N-acetylglucosamine 2-epimerase (non-hydrolysing): C2E16_19780.
Step 2: UDP-N-acetyl-D-mannosamine => UDP-N-acetyl-D-mannosaminouronate. UDP-N-acetyl-D-mannosamine + 2 NAD+ + H2O <=> UDP-N-acetyl-D-mannosaminouronate + 2 NADH + 2 H+ (R03317, EC 1.1.1.336). Catalysed by UDP-N-acetyl-D-mannosaminuronic acid dehydrogenase: C2E16_19775.

Further reactions
* UDP-glucose => UDP-glucuronate. UDP-glucose + H2O + 2 NAD+ <=> UDP-glucuronate + 2 NADH + 2 H+ (R00286, EC 1.1.1.22). Catalysed by UDPglucose 6-dehydrogenase: C2E16_11310.
* D-Glucose 1-phosphate <=> UDP-glucose. UTP + D-Glucose 1-phosphate <=> Diphosphate + UDP-glucose (R00289, EC 2.7.7.9). Catalysed by UTP--glucose-1-phosphate uridylyltransferase: galU (C2E16_11315), C2E16_13675.
* N-Acetyl-alpha-D-glucosamine 1-phosphate => UDP-N-acetyl-alpha-D-glucosamine. UTP + N-Acetyl-alpha-D-glucosamine 1-phosphate <=> Diphosphate + UDP-N-acetyl-alpha-D-glucosamine (R00416, EC 2.7.7.23). Catalysed by bifunctional UDP-N-acetylglucosamine pyrophosphorylase / glucosamine-1-phosphate N-acetyltransferase: glmU (C2E16_00200).

Other genes on the map
* galE (C2E16_13670): UDP-glucose 4-epimerase GalE [K01784; EC 5.1.3.2]
* C2E16_05310: amine oxidase [K01854; EC 5.4.99.9]
* C2E16_11305: NAD-dependent epimerase [K08679; EC 5.1.3.6]
* C2E16_13255: mannose-6-phosphate isomerase [K01809; EC 5.3.1.8]
* C2E16_10180: mannose-6-phosphate isomerase [K01809; EC 5.3.1.8]

Modules complete in this genome
* CMP-KDO biosynthesis, ribulose-5P => CMP-KDO (M00063)
* ADP-LDmanHep biosynthesis, sedoheptulose-7P => ADP-LDmanHep (M00064)
* dTDP-L-Rha biosynthesis, Glc-1P => dTDP-L-Rha (M00793)
* UDP-ManNAcA biosynthesis, UDP-GlcNAc => UDP-ManNAcA (M01014)
* dTDP-D-Fuc4NAc biosynthesis, Glc-1P => dTDP-D-Fuc4NAc (M01025)
